Phosphatidylethanolamine biosynthesis in Parahaliea aestuarii

Class: Phospholipid metabolism. Proteins placed by automatic annotation (unreviewed entries).

Sub-pathway: phosphatidylethanolamine from CDP-diacylglycerol
Step 2 of 2: phosphatidylserine decarboxylase (EC 4.1.1.65). Genes: psd (FVW59_18615, A0A5C8ZNK5)
  a 1,2-diacyl-sn-glycero-3-phospho-L-serine + H(+) = a 1,2-diacyl-sn-glycero-3-phosphoethanolamine + CO2 [RHEA:20828]
